Pag.A01G003293.3.v3.1
Organism: Populus alba x Populus glandulosa

Ligands in cell-cell communication lists:
- Pag.A11G001731.11.v3.1: listed by PlantPhoneDB; from orthologs
- Pag.A11G001731.6.v3.1: listed by PlantPhoneDB; from orthologs
- Pag.A11G001731.8.v3.1: listed by PlantPhoneDB; from orthologs
- Pag.A11G001744.14.v3.1: listed by PlantPhoneDB; from orthologs